Other glycan degradation - Lawsonella clevelandensis
KEGG pathway cbq00511
Organism: Lawsonella clevelandensis (Prokaryotes > Bacteria > Actinomycetota > Lawsonella)
Derived from the reference map by orthology, which does not show that the pathway is active here.
Class: Metabolism > Glycan biosynthesis and metabolism

## Genes
  AL705_02850: hypothetical protein [K12373; EC 3.2.1.52]
